Protein homeostasis > ubiquitin-proteasome system > N-degron pathways > Pro/N-degron pathway
Zoysia japonica ssp. nagirizaki, MapMan bin assignment (PLAZA 5.0)

Identifier: 19.2.1.3
Parent bin: Protein homeostasis > ubiquitin-proteasome system > N-degron pathways
Child terms with annotated genes: Protein homeostasis > ubiquitin-proteasome system > N-degron pathways > Pro/N-degron pathway > GID ubiquitination complex (10)

Protein homeostasis > ubiquitin-proteasome system > N-degron pathways > Pro/N-degron pathway > GID ubiquitination complex (10):
Zjn_sc00005.1.g04470.1.sm.mkhc, Zjn_sc00017.1.g07650.1.cf.mkhc, Zjn_sc00071.1.g01230.1.am.mkhc, Zjn_sc00017.1.g03100.1.sm.mkhc, Zjn_sc00069.1.g02710.1.am.mk, Zjn_sc00011.1.g05980.1.am.mkhc, Zjn_sc00096.1.g01160.1.sm.mk, Zjn_sc00192.1.g00280.1.cf-es.mkhc, Zjn_sc00020.1.g00960.1.sm.mkhc, Zjn_sc00016.1.g03820.1.sm.mkhc
